Xanthomonas euvesicatoria XpT2
==============================

Carbohydrate-active enzymes of this genome, by CAZy family (locus or protein name [GenBank protein]).
Taxonomy ID: 456327
Lineage: cellular organisms; Bacteria; Pseudomonadati; Pseudomonadota; Gammaproteobacteria; Lysobacterales; Lysobacteraceae; Xanthomonas
Glycoside Hydrolases (GH) in 97 proteins; GlycosylTransferases (GT) in 47 proteins; Polysaccharide Lyases (PL) in 4 proteins; Carbohydrate Esterases (CE) in 7 proteins; Carbohydrate-Binding Modules (CBM) in 17 proteins

GH1 (1): AB3093_03280 [XEE31001.1]
GH2 (4): AB3093_00685 (GalB) [XEE30533.1]; AB3093_06205 [XEE31527.1]; AB3093_05300 [XEE31366.1]; AB3093_14530 (GalA) [XEE29266.1]
GH3 (6): AB3093_02445 [XEE30845.1]; AB3093_14400 (NagZ) [XEE29241.1]; AB3093_00775 [XEE30546.1]; AB3093_06200 [XEE31526.1]; AB3093_12145 [XEE28840.1]; AB3093_13800 [XEE32437.1]
GH5 (5): AB3093_12125 [XEE28836.1]; AB3093_20855 [XEE32518.1]; AB3093_20850 [XEE30393.1]; AB3093_19335 [XEE30119.1]; AB3093_20860 [XEE30394.1]
GH5+CBM2 (1): AB3093_17895 [XEE29873.1]
GH8 (1): AB3093_04350 (BcsZ) [XEE31200.1]
GH9 (1): AB3093_08665 [XEE31971.1]
GH10 (3): AB3093_00690 [XEE30534.1]; AB3093_00665 [XEE30529.1]; AB3093_00675 [XEE30531.1]
GH12 (1): AB3093_04385 [XEE31207.1]
GH13 (7): AB3093_04460 [XEE31219.1]; AB3093_20345 [XEE30302.1]; AB3093_08255 [XEE31899.1]; AB3093_08285 [XEE32372.1]; AB3093_20340 (TreS) [XEE30301.1]; AB3093_17015 [XEE29712.1]; AB3093_18890 (TreY) [XEE30044.1]
GH15 (3): AB3093_15250 [XEE29400.1]; AB3093_05550 [XEE31411.1]; AB3093_01565 [XEE30684.1]
GH18 (1): AB3093_06215 [XEE31529.1]
GH19 (3): AB3093_18700 [XEE30008.1]; AB3093_08240 [XEE31897.1]; AB3093_03015 [XEE30952.1]
GH20 (1): AB3093_06210 [XEE31528.1]
GH23 (2): AB3093_09005 [XEE32034.1]; AB3093_04125 [XEE31159.1]
GH23+CBM50 (2): AB3093_15795 [XEE29496.1]; AB3093_07795 [XEE31820.1]
GH28 (1): AB3093_17655 [XEE29827.1]
GH29 (2): AB3093_14540 [XEE29267.1]; AB3093_06220 [XEE31530.1]
GH30 (2): AB3093_15255 [XEE32450.1]; AB3093_16435 [XEE29604.1]
GH31 (1): AB3093_12240 [XEE28857.1]
GH33 (1): AB3093_06165 [XEE31520.1]
GH35 (3): AB3093_12245 (GalD) [XEE28858.1]; AB3093_06185 [XEE31523.1]; AB3093_08570 [XEE32376.1]
GH37 (1): AB3093_17935 (TreA) [XEE29878.1]
GH39 (1): AB3093_01665 [XEE30704.1]
GH43 (2): AB3093_00645 [XEE30525.1]; AB3093_08600 [XEE31960.1]
GH43+CBM91 (4): AB3093_00780 [XEE32276.1]; AB3093_20290 [XEE30292.1]; AB3093_01045 [XEE30592.1]; AB3093_14710 [XEE29299.1]
GH51 (1): AB3093_14660 [XEE29290.1]
GH53 (1): AB3093_14525 [XEE29265.1]
GH67 (1): AB3093_00795 [XEE32277.1]
GH73 (1): AB3093_11225 [XEE28673.1]
GH74 (1): AB3093_12255 [XEE28860.1]
GH77 (1): AB3093_18895 [XEE30045.1]
GH84 (1): AB3093_02150 [XEE30794.1]
GH92 (4): AB3093_06190 [XEE31524.1]; AB3093_15240 [XEE29398.1]; AB3093_04565 [XEE31238.1]; AB3093_00105 [XEE30437.1]
GH94 (1): AB3093_00980 [XEE30581.1]
GH97 (2): AB3093_05295 [XEE31365.1]; AB3093_08270 [XEE31901.1]
GH98+CBM35 (1): AB3093_16915 [XEE29693.1]
GH103 (3): AB3093_00475 [XEE30497.1]; AB3093_17650 (MltB) [XEE29826.1]; AB3093_21675 [XEE32698.1]
GH108 (1): AB3093_13060 [XEE29003.1]
GH113 (1): AB3093_04320 [XEE31195.1]
GH121 (1): AB3093_08595 [XEE31959.1]
GH125 (1): AB3093_06195 [XEE31525.1]
GH144 (1): AB3093_09605 [XEE32144.1]
GH146 (1): AB3093_08615 [XEE31963.1]
GH158 (1): AB3093_17040 [XEE29717.1]
GH186 (1): AB3093_00535 [XEE30504.1]
GHnc (6): AB3093_18950 [XEE30054.1]; AB3093_21750 [XEE32633.1]; AB3093_08180 [XEE32370.1]; AB3093_03800 [XEE31097.1]; AB3093_15470 (MltG) [XEE29437.1]; AB3093_17645 [XEE29825.1]
GT1 (2): AB3093_02190 [XEE30802.1]; AB3093_08435 [XEE31931.1]
GT2 (13): AB3093_12645 [XEE28930.1]; AB3093_05460 [XEE31394.1]; AB3093_02250 [XEE30813.1]; AB3093_17875 (MdoH) [XEE29869.1]; AB3093_06345 [XEE31553.1]; AB3093_08425 [XEE31929.1]; AB3093_01535 [XEE30679.1]; AB3093_10385 [XEE32393.1]; AB3093_03420 [XEE31024.1]; AB3093_02775 [XEE30907.1]; AB3093_04310 [XEE31194.1]; AB3093_04300 [XEE31192.1]; AB3093_04340 (BcsA) [XEE31199.1]
GT2+GT2 (1): AB3093_11335 [XEE28695.1]
GT2+GTnc (1): AB3093_06035 [XEE31499.1]
GT4 (7): AB3093_03290 [XEE31002.1]; AB3093_04575 [XEE31240.1]; AB3093_12610 [XEE28923.1]; AB3093_08370 [XEE31918.1]; AB3093_12615 [XEE28924.1]; AB3093_15920 [XEE29512.1]; AB3093_05455 (fragment) [XEE31393.1]
GT5 (1): AB3093_18910 (GlgA) [XEE30048.1]
GT9 (1): AB3093_15755 [XEE29489.1]
GT19 (1): AB3093_14005 (LpxB) [XEE29168.1]
GT20 (1): AB3093_05545 (OtsA) [XEE31410.1]
GT25 (1): AB3093_20035 [XEE30242.1]
GT26 (1): AB3093_08395 [XEE31923.1]
GT28 (1): AB3093_17105 (MurG) [XEE29730.1]
GT30 (1): AB3093_04590 (WaaA) [XEE31243.1]
GT32 (1): AB3093_08690 [XEE31976.1]
GT41 (1): AB3093_16390 [XEE29595.1]
GT51 (4): AB3093_04975 [XEE32324.1]; AB3093_15385 (PbpC) [XEE29422.1]; AB3093_06340 (MtgA) [XEE31552.1]; AB3093_06040 (MrcB) [XEE31500.1]
GT70 (1): AB3093_08385 [XEE31921.1]
GT94 (1): AB3093_08375 [XEE31919.1]
GT119 (2): AB3093_17110 (FtsW) [XEE29731.1]; AB3093_17665 (RodA) [XEE29829.1]
GT121 (2): AB3093_02770 [XEE30906.1]; AB3093_04580 [XEE31241.1]
GTnc (2): AB3093_04275 [XEE31187.1]; AB3093_17330 [XEE29768.1]
PL1 (2): AB3093_04120 [XEE31158.1]; AB3093_06580 [XEE31595.1]
PL4 (1): AB3093_04390 [XEE31208.1]
PL9 (1): AB3093_21650 [XEE32693.1]
CE4 (1): AB3093_19615 (PuuE) [XEE30168.1]
CE8 (1): AB3093_09310 [XEE32089.1]
CE9 (1): AB3093_17410 (NagA) [XEE29781.1]
CE11 (1): AB3093_17075 (LpxC) [XEE29724.1]
CE12 (1): AB3093_20265 [XEE30287.1]
CE20 (2): AB3093_12250 [XEE28859.1]; AB3093_00790 [XEE30548.1]
CBM13+CBM13 (1): AB3093_05820 [XEE31459.1]
CBM48+GH13 (5): AB3093_18880 (GlgX) [XEE30042.1]; AB3093_18905 [XEE30047.1]; AB3093_05390 (GlgX) [XEE31381.1]; AB3093_18900 (TreZ) [XEE30046.1]; AB3093_20335 (GlgB) [XEE32511.1]
CBM50 (3): AB3093_12465 [XEE28896.1]; AB3093_02745 [XEE30901.1]; AB3093_02565 [XEE30866.1]